Organism: Tuwongella immobilis, genome GCF_901538355.1 (Planctomycetota); 17 of 23 orthologous groups of one pathway present.

- AroG1, 3-deoxy-D-arabino-heptulosonate 7-phosphate (DAHP) synthase (COG0722; EC 2.5.1.54): GMBLW1_RS10175 (WP_162657789.1, 369 aa)
  D-erythrose 4-phosphate + phosphoenolpyruvate + H2O = 7-phospho-2-dehydro-3-deoxy-D-arabino-heptonate + phosphate
- AroB, 3-dehydroquinate synthetase (COG0337; EC 4.2.3.4): GMBLW1_RS18860 (WP_174250773.1, 364 aa)
  7-phospho-2-dehydro-3-deoxy-D-arabino-heptonate = 3-dehydroquinate + phosphate
- AroD, 3-dehydroquinate dehydratase (COG0710; EC 4.2.1.10): GMBLW1_RS15105 (WP_162658787.1, 504 aa), GMBLW1_RS22365 (WP_162660086.1, 526 aa)
  3-dehydroquinate = 3-dehydroshikimate + H2O
- AroE, Shikimate 5-dehydrogenase (COG0169; EC 1.1.1.25): GMBLW1_RS14305 (WP_162658529.1, 285 aa), GMBLW1_RS15105 (WP_162658787.1, 504 aa), GMBLW1_RS22365 (WP_162660086.1, 526 aa)
  shikimate + NADP(+) = 3-dehydroshikimate + NADPH + H(+)
- AroK, Shikimate kinase (COG0703; EC 2.7.1.71): GMBLW1_RS22360 (WP_162660085.1, 190 aa)
  shikimate + ATP = 3-phosphoshikimate + ADP + H(+)
- AroA, 5-enolpyruvylshikimate-3-phosphate synthase (COG0128; EC 2.5.1.19): GMBLW1_RS11535 (WP_162658026.1, 439 aa)
  3-phosphoshikimate + phosphoenolpyruvate = 5-O-(1-carboxyvinyl)-3-phosphoshikimate + phosphate
- AroC, Chorismate synthase (COG0082; EC 4.2.3.5): GMBLW1_RS08545 (WP_162657497.1, 369 aa)
  5-O-(1-carboxyvinyl)-3-phosphoshikimate = chorismate + phosphate
- PheA, Chorismate mutase (COG1605; EC 5.4.99.5): GMBLW1_RS17915 (WP_162659300.1, 375 aa), GMBLW1_RS24015 (WP_162660502.1, 214 aa)
  chorismate = prephenate
- PheA2, Prephenate dehydratase (COG0077; EC 4.2.1.51): GMBLW1_RS17915 (WP_162659300.1, 375 aa)
  prephenate + H(+) = 3-phenylpyruvate + CO2 + H2O
- TyrA, Prephenate dehydrogenase (COG0287; EC 1.3.1.12): GMBLW1_RS05455 (WP_162656902.1, 281 aa)
  prephenate + NAD(+) = 3-(4-hydroxyphenyl)pyruvate + CO2 + NADH
- TrpE, Anthranilate/para-aminobenzoate synthases component I (COG0147): GMBLW1_RS12560 (WP_162661425.1, 470 aa), GMBLW1_RS13460 (WP_162658366.1, 497 aa)
- PabA, Anthranilate/para-aminobenzoate synthase component II (glutamine amidotransferase) (COG0512): GMBLW1_RS21020 (WP_162659850.1, 202 aa)
- TrpD, Anthranilate phosphoribosyltransferase glycosyltransferase domain (COG0547; EC 2.4.2.18): GMBLW1_RS10850 (WP_162657906.1, 346 aa)
  N-(5-phospho-beta-D-ribosyl)anthranilate + diphosphate = 5-phospho-alpha-D-ribose 1-diphosphate + anthranilate
- TrpF, Phosphoribosylanthranilate isomerase (COG0135; EC 5.3.1.24): GMBLW1_RS09810 (WP_162657728.1, 230 aa), GMBLW1_RS15075 (WP_162658781.1, 220 aa)
  N-(5-phospho-beta-D-ribosyl)anthranilate = 1-(2-carboxyphenylamino)-1-deoxy-D-ribulose 5-phosphate
- TrpC, Indole-3-glycerol phosphate synthase (COG0134; EC 4.1.1.48): GMBLW1_RS09970 (WP_162657754.1, 287 aa)
  1-(2-carboxyphenylamino)-1-deoxy-D-ribulose 5-phosphate + H(+) = (1S,2R)-1-C-(indol-3-yl)glycerol 3-phosphate + CO2 + H2O
- TrpA, Tryptophan synthase alpha chain (COG0159; EC 4.2.1.20): GMBLW1_RS15565 (WP_162658870.1, 271 aa)
  (1S,2R)-1-C-(indol-3-yl)glycerol 3-phosphate + L-serine = D-glyceraldehyde 3-phosphate + L-tryptophan + H2O
- TrpB, Tryptophan synthase beta chain (COG0133; EC 4.2.1.20): GMBLW1_RS15570 (WP_162658871.1, 405 aa)
  (1S,2R)-1-C-(indol-3-yl)glycerol 3-phosphate + L-serine = D-glyceraldehyde 3-phosphate + L-tryptophan + H2O
Not found in this genome: AroGA (COG2876), AroG2 (COG3200), AroQ (COG0757), AroK2 (COG1685), AroH (COG4401), TrpB2 (COG1350)

Pathway or system: Aromatic amino acid biosynthesis.
